Organism: Fusarium mangiferae. Proteins placed by automatic annotation (unreviewed entries).

Sub-pathway: 5-aminolevulinate from glycine
Step 1 of 1: 5-aminolevulinate synthase (EC 2.3.1.37). Genes: FMAN_04749 (A0A1L7T0D5)
  succinyl-CoA + glycine + H(+) = 5-aminolevulinate + CO2 + CoA [RHEA:12921]

Sub-pathway: coproporphyrinogen-III from 5-aminolevulinate
Step 1 of 4: porphobilinogen synthase (EC 4.2.1.24). Genes: FMAN_07660 (A0A1L7T259)
  2 5-aminolevulinate = porphobilinogen + 2 H2O + H(+) [RHEA:24064]
Step 2 of 4: hydroxymethylbilane synthase (EC 2.5.1.61). Genes: FMAN_09961 (A0A1L7TPI7)
  4 porphobilinogen + H2O = hydroxymethylbilane + 4 NH4(+) [RHEA:13185]
Step 4 of 4: uroporphyrinogen decarboxylase (EC 4.1.1.37). Genes: FMAN_00556 (A0A1L7SEQ7)
  uroporphyrinogen III + 4 H(+) = coproporphyrinogen III + 4 CO2 [RHEA:19865]
  uroporphyrinogen I + 4 H(+) = coproporphyrinogen I + 4 CO2 [RHEA:31239]

Sub-pathway: protoporphyrin-IX from protoporphyrinogen-IX
Step 1 of 1: protoporphyrinogen oxidase (EC 1.3.3.4). Genes: FMAN_00639 (A0A1L7S9N7)
  protoporphyrinogen IX + 3 O2 = protoporphyrin IX + 3 H2O2 [RHEA:25576]

Not placed at a step:
Other members. Genes: FMAN_06060 (A0A1L7SJF5), FMAN_10496 (A0A1L7UFE7)

Pathway: protoporphyrin-IX biosynthesis (porphyrin-containing compound metabolism) in Fusarium mangiferae.
